Organism: Paramagnetospirillum magnetotacticum MS-1. Proteins placed by automatic annotation (unreviewed entries).

Sub-pathway: FMN from riboflavin (ATP route)
Step 1 of 1: riboflavin kinase (EC 2.7.1.26); FAD synthase (EC 2.7.7.2). Genes: CCC_00147 (A0A0C2UWB8)
  riboflavin + ATP = FMN + ADP + H(+) [RHEA:14357]
  FMN + ATP + H(+) = FAD + diphosphate [RHEA:17237]

Pathway: FMN biosynthesis (cofactor biosynthesis) in Paramagnetospirillum magnetotacticum MS-1.
